Pathway: Phenylalanine, tyrosine and tryptophan biosynthesis - Bifidobacterium animalis subsp. lactis Bl-04
KEGG pathway blc00400
Organism: Bifidobacterium animalis subsp. lactis Bl-04 (Prokaryotes > Bacteria > Actinomycetota > Bifidobacterium)
Genes are placed on KEGG's reference pathway by orthology. The organism may not use every step.
Class: Metabolism > Amino acid metabolism

[Shikimate pathway, phosphoenolpyruvate + erythrose-4P => chorismate (module M00022, partly present)]
Step 1: Phosphoenolpyruvate + D-Erythrose 4-phosphate => 2-Dehydro-3-deoxy-D-arabino-heptonate 7-phosphate. Phosphoenolpyruvate + D-Erythrose 4-phosphate + H2O <=> 2-Dehydro-3-deoxy-D-arabino-heptonate 7-phosphate + Orthophosphate (R01826, EC 2.5.1.54). Catalysed by 3-deoxy-7-phosphoheptulonate synthase: Balac_0337, Balac_0339.
Step 2: 2-Dehydro-3-deoxy-D-arabino-heptonate 7-phosphate => 3-Dehydroquinate. 2-Dehydro-3-deoxy-D-arabino-heptonate 7-phosphate <=> 3-Dehydroquinate + Orthophosphate (R03083, EC 4.2.3.4). Catalysed by shikimate kinase / 3-dehydroquinate synthase: aroB (Balac_0934).
Step 3: 3-Dehydroquinate <=> 3-Dehydroshikimate. 3-Dehydroquinate <=> 3-Dehydroshikimate + H2O (R03084, EC 4.2.1.10). Catalysed by 3-dehydroquinate dehydratase II: Balac_0933.
Step 4: 3-Dehydroshikimate <=> Shikimate. Reaction R02413. No gene is listed for this step.
Step 5: Shikimate => Shikimate 3-phosphate. ATP + Shikimate <=> ADP + Shikimate 3-phosphate (R02412, EC 2.7.1.71). Catalysed by shikimate kinase / 3-dehydroquinate synthase: aroB.
Step 6: Shikimate 3-phosphate <=> 5-O-(1-Carboxyvinyl)-3-phosphoshikimate. Phosphoenolpyruvate + Shikimate 3-phosphate <=> Orthophosphate + 5-O-(1-Carboxyvinyl)-3-phosphoshikimate (R03460, EC 2.5.1.19). Catalysed by 3-phosphoshikimate 1-carboxyvinyltransferase: Balac_0974.
Step 7: 5-O-(1-Carboxyvinyl)-3-phosphoshikimate => Chorismate. 5-O-(1-Carboxyvinyl)-3-phosphoshikimate <=> Chorismate + Orthophosphate (R01714, EC 4.2.3.5). Catalysed by chorismate synthase: Balac_0935.

[Phenylalanine biosynthesis, chorismate => phenylpyruvate => phenylalanine (module M00024, partly present)]
Step 1: Chorismate <=> Prephenate (R01715, EC 5.4.99.5). Catalysed by chorismate mutase: Balac_1467; chorismate mutase / prephenate dehydratase: Balac_1151.
Step 2: Prephenate => Phenylpyruvate. Prephenate <=> Phenylpyruvate + H2O + CO2 (R01373, EC 4.2.1.51). Catalysed by chorismate mutase / prephenate dehydratase: Balac_1151.
Step 3: Phenylpyruvate <=> L-Phenylalanine. L-Phenylalanine + 2-Oxoglutarate <=> Phenylpyruvate + L-Glutamate (R00694, EC 2.6.1.1, 2.6.1.9). Catalysed by aspartate aminotransferase: Balac_0306; histidinol-phosphate aminotransferase: Balac_1224; aspartate aminotransferase: Balac_0255.

[Tyrosine biosynthesis, chorismate => HPP => tyrosine (module M00025, partly present)]
Step 1: Chorismate <=> Prephenate. Reaction R01715 (Balac_1467, Balac_1151), as in step 1 of module M00024.
Step 2: Prephenate <=> 3-(4-Hydroxyphenyl)pyruvate. Prephenate + NAD+ <=> 3-(4-Hydroxyphenyl)pyruvate + CO2 + NADH + H+ (R01728, EC 1.3.1.12). Catalysed by prephenate dehydrogenase: Balac_1150.
Step 3: 3-(4-Hydroxyphenyl)pyruvate <=> L-Tyrosine. L-Tyrosine + 2-Oxoglutarate <=> 3-(4-Hydroxyphenyl)pyruvate + L-Glutamate (R00734, EC 2.6.1.1, 2.6.1.9). Catalysed by aspartate aminotransferase: Balac_0306; histidinol-phosphate aminotransferase: Balac_1224; aspartate aminotransferase: Balac_0255.

[Further reactions]
Chorismate => Anthranilate. Chorismate + Ammonia <=> Anthranilate + Pyruvate + H2O (R00985, EC 4.1.3.27). Catalysed by anthranilate synthase component I: Balac_0784.
Chorismate => Anthranilate. Chorismate + L-Glutamine <=> Anthranilate + Pyruvate + L-Glutamate (R00986, EC 4.1.3.27). Catalysed by anthranilate synthase component I: Balac_0784.
Anthranilate <=> N-(5-Phospho-D-ribosyl)anthranilate. N-(5-Phospho-D-ribosyl)anthranilate + Diphosphate <=> Anthranilate + 5-Phospho-alpha-D-ribose 1-diphosphate (R01073, EC 2.4.2.18). Catalysed by anthranilate phosphoribosyltransferase: trpD (Balac_1109).
N-(5-Phospho-D-ribosyl)anthranilate <=> 1-(2-Carboxyphenylamino)-1-deoxy-D-ribulose 5-phosphate (R03509, EC 5.3.1.24). Catalysed by phosphoribosyl isomerase A: Balac_1220.
Indoleglycerol phosphate <=> L-Tryptophan. L-Serine + Indoleglycerol phosphate <=> L-Tryptophan + D-Glyceraldehyde 3-phosphate + H2O (R02722, EC 4.2.1.20). Catalysed by tryptophan synthase alpha chain: trpA (Balac_0789); tryptophan synthase beta chain: Balac_0788.
L-Arogenate => L-Phenylalanine. L-Arogenate <=> L-Phenylalanine + H2O + CO2 (R00691, EC 4.2.1.51). Catalysed by chorismate mutase / prephenate dehydratase: Balac_1151.
Indoleglycerol phosphate <=> Indole. Indoleglycerol phosphate <=> Indole + D-Glyceraldehyde 3-phosphate (R02340, EC 4.2.1.20). Catalysed by tryptophan synthase alpha chain: trpA; tryptophan synthase beta chain: Balac_0788.
Indole => L-Tryptophan. L-Serine + Indole <=> L-Tryptophan + H2O (R00674, EC 4.2.1.20). Catalysed by tryptophan synthase alpha chain: trpA; tryptophan synthase beta chain: Balac_0788.

[Compounds on the reference map, across all species]
Phosphoenolpyruvate; L-Tryptophan; L-Phenylalanine; L-Tyrosine; Anthranilate; 5-Phospho-alpha-D-ribose 1-diphosphate; Phenylpyruvate; 3,4-Dihydroxybenzoate; Chorismate; Prephenate; D-Erythrose 4-phosphate; Quinate; D-Fructose 1,6-bisphosphate; L-Aspartate 4-semialdehyde; Indole; Shikimate; 3-Hydroxybenzoate; L-Arogenate; 3-Dehydroquinate; D-Fructose 1-phosphate; 3-(4-Hydroxyphenyl)pyruvate; 5-O-(1-Carboxyvinyl)-3-phosphoshikimate; 1-(2-Carboxyphenylamino)-1-deoxy-D-ribulose 5-phosphate; 3-Dehydroshikimate; Shikimate 3-phosphate; Indoleglycerol phosphate; N-(5-Phospho-D-ribosyl)anthranilate; 2-Dehydro-3-deoxy-D-arabino-heptonate 7-phosphate; 6-Deoxy-5-ketofructose 1-phosphate; 2-Amino-3,7-dideoxy-D-threo-hept-6-ulosonic acid; L-Homophenylalanine; 2-Oxo-4-phenylbutyric acid; 2-Benzylmalic acid; 3-Benzylmalic acid; (4R,5R)-4,5-Dihydroxycyclohexa-1(6),2-diene-1-carboxylate

[Related pathways]
Glycolysis / Gluconeogenesis; Pentose phosphate pathway; Tyrosine metabolism; Phenylalanine metabolism; Carbon fixation by Calvin cycle; Folate biosynthesis
